One subsystem of Path2Models BMID000000142784, a genome-scale metabolic model of Leishmania mexicana (strain MHOM/GT/2001/U1103): 23 reactions and 27 genes.
The model assigns no subsystems; reactions are grouped by the KEGG pathway of their KEGG reaction, so a group may be only a fragment of its pathway. Arrows are two-way because the pipeline did not curate directions.

1. selenophosphate:O-phospho-L-seryl-tRNA(Sec) selenium transferase, EC 2.9.1.2
   selenophosphate + H2O + O-Phosphoseryl-tRNA(Sec) <-> 2 phosphate + L-selenocysteinyl-tRNA(Sec)  (intracellular)
   Genes: LMXM_09_0950
   KEGG R08224

2. 10-Formyltetrahydrofolate:L-methionyl-tRNA N-formyltransferase, EC 2.1.2.9
   (6S)-5,6,7,8-tetrahydrofolate + N-formylmethionyl-tRNA(fMet) <-> 10-formyltetrahydrofolate(2-) + Met-tRNA(Met)  (intracellular)
   Genes: LMXM_31_2240
   KEGG R03940

3. L-Methionine:tRNAMet ligase (AMP-forming), EC 6.1.1.10
   H(+) + diphosphate(3-) + AMP + Met-tRNA(Met) <-> ATP + L-methionine zwitterion + tRNA(Met)  (intracellular)
   Genes: LMXM_21_0810
   KEGG R03659

4. L-glutamate:tRNA(Glu) ligase (AMP-forming), EC 6.1.1.17, 6.1.1.24
   ATP + L-glutamate + tRNA(Glu) <-> diphosphate(3-) + AMP + L-glutamyl-tRNA(Glu)  (intracellular)
   Genes: LMXM_29_3240
   KEGG R05578

5. L-Isoleucine:tRNA(Ile) ligase (AMP-forming), EC 6.1.1.5
   H(+) + diphosphate(3-) + AMP + L-isoleucyl-tRNA(Ile) <-> L-isoleucine zwitterion + ATP + tRNA(Ile)  (intracellular)
   Genes: LMXM_36_5620
   KEGG R03656

6. L-Asparagine:tRNA(Asn) ligase (AMP-forming), EC 6.1.1.22
   H(+) + diphosphate(3-) + AMP + Asn-tRNA(Asn) <-> L-asparagine zwitterion + ATP + tRNA(Asn)  (intracellular)
   Genes: LMXM_33_2340
   KEGG R03648

7. L-Histidine:tRNA(His) ligase (AMP-forming), EC 6.1.1.21
   H(+) + diphosphate(3-) + AMP + L-histidyl-tRNA(His) <-> L-histidine zwitterion + ATP + tRNA(His)  (intracellular)
   Genes: LMXM_29_0630
   KEGG R03655

8. L-Phenylalanine:tRNA(Ala) ligase (AMP-forming), EC 6.1.1.20
   H(+) + diphosphate(3-) + AMP + L-phenylalanyl-tRNA(Phe) <-> ATP + tRNA(Phe) + L-phenylalanine  (intracellular)
   Genes: LMXM_19_1040 or LMXM_31_0870
   KEGG R03660

9. L-Arginine:tRNA(Arg) ligase (AMP-forming), EC 6.1.1.19
   2 H(+) + diphosphate(3-) + AMP + Arg-tRNA(Arg) <-> ATP + L-argininium(1+) + tRNA(Arg)  (intracellular)
   Genes: LMXM_27_1310
   KEGG R03646

10. L-Glutamine:tRNA(Gln) ligase (AMP-forming), EC 6.1.1.18
   H(+) + diphosphate(3-) + AMP + Gln-tRNA(Gln) <-> ATP + L-glutamine zwitterion + tRNA(Gln)  (intracellular)
   Genes: LMXM_15_1440
   KEGG R03652

11. L-Cysteine:tRNA(Cys) ligase (AMP-forming), EC 6.1.1.16
   H(+) + ATP + L-cysteine zwitterion + tRNA(Cys) <-> diphosphate(3-) + AMP + L-cysteinyl-tRNA(Cys)  (intracellular)
   Genes: LMXM_12_0250
   KEGG R03650

12. glycine:tRNA(Gly) ligase (AMP-forming), EC 6.1.1.14
   H(+) + diphosphate(3-) + AMP + glycyl-tRNA(Gly) <-> glycine + ATP + tRNA(Gly)  (intracellular)
   Genes: LMXM_36_3840
   KEGG R03654

13. L-Aspartate:tRNA(Asp) ligase (AMP-forming), EC 6.1.1.12, 6.1.1.23
   ATP + L-aspartate(1-) + tRNA(Asp) <-> diphosphate(3-) + AMP + L-aspartyl-tRNA(Asn)  (intracellular)
   Genes: LMXM_21_0895 or LMXM_29_0460
   KEGG R05577

14. L-Serine:tRNA(Ser) ligase (AMP-forming), EC 6.1.1.11
   H(+) + diphosphate(3-) + AMP + L-seryl-tRNA(Ser) <-> ATP + L-serine + tRNA(Ser)  (intracellular)
   Genes: LMXM_11_0100
   KEGG R03662

15. L-serine:tRNASec ligase (AMP-forming), EC 6.1.1.11
   H(+) + ATP + L-serine + tRNA(Sec) <-> diphosphate(3-) + AMP + L-seryl-tRNA(Sec)  (intracellular)
   Genes: LMXM_11_0100
   KEGG R08218

16. L-Valine:tRNAVal ligase (AMP-forming), EC 6.1.1.9
   H(+) + diphosphate(3-) + AMP + L-valyl-tRNA(Val) <-> L-valine zwitterion + ATP + tRNA(Val)  (intracellular)
   Genes: LMXM_29_3130
   KEGG R03665

17. L-Alanine:tRNA(Ala) ligase (AMP-forming), EC 6.1.1.7
   H(+) + diphosphate(3-) + AMP + Ala-tRNA(Ala) <-> ATP + L-alanine zwitterion + tRNA(Ala)  (intracellular)
   Genes: LMXM_22_1540
   KEGG R03038

18. L-Lysine:tRNALys ligase (AMP-forming), EC 6.1.1.6
   H(+) + ATP + L-lysinium(1+) + MNXM95609 <-> diphosphate(3-) + AMP + L-lysyl-tRNA(Lys)  (intracellular)
   Genes: LMXM_15_0230 or LMXM_29_0130
   KEGG R03658

19. L-Leucine:tRNA(Leu) ligase (AMP-forming), EC 6.1.1.4
   H(+) + diphosphate(3-) + AMP + Leu-tRNA(Leu) <-> L-leucine zwitterion + ATP + tRNA(Leu)  (intracellular)
   Genes: LMXM_13_1100
   KEGG R03657

20. L-Threonine:tRNA(Thr) ligase (AMP-forming), EC 6.1.1.3
   H(+) + diphosphate(3-) + AMP + L-threonyl-tRNA(Thr) <-> L-threonine zwitterion + ATP + tRNA(Thr)  (intracellular)
   Genes: LMXM_34_1410
   KEGG R03663

21. L-Tryptophan -tRNA(Trp) ligase (AMP-forming), EC 6.1.1.2
   H(+) + diphosphate(3-) + AMP + L-tryptophyl-tRNA(Trp) <-> ATP + tRNA(Trp) + L-tryptophan zwitterion  (intracellular)
   Genes: LMXM_08_29_0060 or LMXM_23_0300
   KEGG R03664

22. L-Tyrosine:tRNA(Tyr) ligase (AMP-forming), EC 6.1.1.1
   H(+) + diphosphate(3-) + AMP + L-tyrosyl-tRNA(Tyr) <-> ATP + L-tyrosine zwitterion + tRNA(Tyr)  (intracellular)
   Genes: LMXM_14_1370
   KEGG R02918

23. L-proline:tRNA(Pro) ligase (AMP-forming), EC 6.1.1.15
   H(+) + diphosphate(3-) + AMP + L-prolyl-tRNA(Pro) <-> L-proline + ATP + tRNA(Pro)  (intracellular)
   Genes: LMXM_18_1210 or LMXM_18_1220
   KEGG R03661

Genes: LMXM_09_0950, LMXM_31_2240, LMXM_29_3240, LMXM_36_5620, LMXM_33_2340, LMXM_29_0630, LMXM_19_1040, LMXM_31_0870, LMXM_27_1310, LMXM_15_1440, LMXM_12_0250, LMXM_36_3840, LMXM_21_0895, LMXM_29_0460, LMXM_11_0100, LMXM_21_0810, LMXM_29_3130, LMXM_22_1540, LMXM_15_0230, LMXM_29_0130, LMXM_13_1100, LMXM_34_1410, LMXM_08_29_0060, LMXM_23_0300, LMXM_14_1370, LMXM_18_1210, LMXM_18_1220

Subsystem: Aminoacyl-tRNA biosynthesis